Organism: Rattus norvegicus (translated from human by orthology)
Evidence: text mining, prediction, high-throughput screens or automatic expansion of pathway diagrams; not curated as such by hand

Text-mined or predicted regulation:
- Transcription factors without a cited paper, each regulates transcription of [this gene product]: A0A8I5ZMQ8, Egr1, Fos, Foxa1, Mitf, Tfap2c [PAZAR, DoRothEA confidence D]; Gata3 [HOCOMOCO, JASPAR, PAZAR, DoRothEA confidence C]

Target: Tex26
Identifier: A0A8I6G5J3